Transport, extracellular in Lachnospiraceae nov ERR2230083
Subsystem of AGORA2 Lachnospiraceae nov ERR2230083, a genome-scale metabolic model of Lachnospiraceae nov ERR2230083, version 2.01. It holds 118 reactions and 107 genes.
Reactions are grouped by the subsystem they have in other AGORA2 strains.

reaction | equation | compartment | EC | gene rule | PMID
Acetaldehyde Reversible Transport | Acetaldehyde [extracellular] <-> Acetaldehyde [cytoplasm] | several | - | - | -
N-Acetyl-D-glucosamine transport via PEP:Pyr PTS | N-acetyl-D-glucosamine [extracellular] + Phosphoenolpyruvate [cytoplasm] -> N-acetyl-D-glucosamine 6-phosphate(2-) [cytoplasm] + Pyruvate [cytoplasm] | several | 2.7.1.69 | ERR2230083.contigs.RAST.CDS.2142 and ERR2230083.contigs.RAST.CDS.2142 and ERR2230083.contigs.RAST.CDS.2676 and ERR2230083.contigs.RAST.CDS.2675 | -
Adenosylcobalamin transport via ABC system | Adenosylcobalamin [extracellular] + ATP [cytoplasm] + H2O [cytoplasm] -> Adenosylcobalamin [cytoplasm] + ADP [cytoplasm] + H+ [cytoplasm] + phosphate [cytoplasm] | several | - | ERR2230083.contigs.RAST.CDS.3196 and ERR2230083.contigs.RAST.CDS.3198 and (ERR2230083.contigs.RAST.CDS.3197 or ERR2230083.contigs.RAST.CDS.490) | -
L-alanyl-L-aspartate transport via ABC system | L-alanyl-L-aspartate [extracellular] + ATP [cytoplasm] + H2O [cytoplasm] -> ADP [cytoplasm] + L-alanyl-L-aspartate [cytoplasm] + H+ [cytoplasm] + phosphate [cytoplasm] | several | - | ERR2230083.contigs.RAST.CDS.1481 or ERR2230083.contigs.RAST.CDS.1489 or ERR2230083.contigs.RAST.CDS.1494 or ERR2230083.contigs.RAST.CDS.1486 or ERR2230083.contigs.RAST.CDS.1484 or ERR2230083.contigs.RAST.CDS.1492 or ERR2230083.contigs.RAST.CDS.1477 | -
L-alanyl-L-glutamine transport via ABC system | L-alanyl-L-glutamine [extracellular] + ATP [cytoplasm] + H2O [cytoplasm] -> ADP [cytoplasm] + L-alanyl-L-glutamine [cytoplasm] + H+ [cytoplasm] + phosphate [cytoplasm] | several | - | ERR2230083.contigs.RAST.CDS.1481 or ERR2230083.contigs.RAST.CDS.1489 or ERR2230083.contigs.RAST.CDS.1494 or ERR2230083.contigs.RAST.CDS.1486 or ERR2230083.contigs.RAST.CDS.1492 or ERR2230083.contigs.RAST.CDS.1477 or ERR2230083.contigs.RAST.CDS.1484 | -
L-alanyl-L-glutamate transport via ABC system | L-alanyl-L-glutamate [extracellular] + ATP [cytoplasm] + H2O [cytoplasm] -> ADP [cytoplasm] + L-alanyl-L-glutamate [cytoplasm] + H+ [cytoplasm] + phosphate [cytoplasm] | several | - | ERR2230083.contigs.RAST.CDS.1489 or ERR2230083.contigs.RAST.CDS.1481 or ERR2230083.contigs.RAST.CDS.1494 or ERR2230083.contigs.RAST.CDS.1486 or ERR2230083.contigs.RAST.CDS.1492 or ERR2230083.contigs.RAST.CDS.1477 or ERR2230083.contigs.RAST.CDS.1484 | -
L-alanylglycine transport via ABC system | L-alanylglycine [extracellular] + ATP [cytoplasm] + H2O [cytoplasm] -> ADP [cytoplasm] + L-alanylglycine [cytoplasm] + H+ [cytoplasm] + phosphate [cytoplasm] | several | - | ERR2230083.contigs.RAST.CDS.1481 or ERR2230083.contigs.RAST.CDS.1489 or ERR2230083.contigs.RAST.CDS.1494 or ERR2230083.contigs.RAST.CDS.1486 or ERR2230083.contigs.RAST.CDS.1492 or ERR2230083.contigs.RAST.CDS.1484 or ERR2230083.contigs.RAST.CDS.1477 | -
L-alanyl-L-histidine transport via ABC system | L-alanyl-L-histidine [extracellular] + ATP [cytoplasm] + H2O [cytoplasm] -> ADP [cytoplasm] + L-alanyl-L-histidine [cytoplasm] + H+ [cytoplasm] + phosphate [cytoplasm] | several | - | ERR2230083.contigs.RAST.CDS.1494 or ERR2230083.contigs.RAST.CDS.1489 or ERR2230083.contigs.RAST.CDS.1481 or ERR2230083.contigs.RAST.CDS.1486 or ERR2230083.contigs.RAST.CDS.1477 or ERR2230083.contigs.RAST.CDS.1492 or ERR2230083.contigs.RAST.CDS.1484 | -
L-alanyl-L-leucine transport via ABC system | L-alanyl-L-leucine [extracellular] + ATP [cytoplasm] + H2O [cytoplasm] -> ADP [cytoplasm] + L-alanyl-L-leucine [cytoplasm] + H+ [cytoplasm] + phosphate [cytoplasm] | several | - | ERR2230083.contigs.RAST.CDS.1481 or ERR2230083.contigs.RAST.CDS.1489 or ERR2230083.contigs.RAST.CDS.1494 or ERR2230083.contigs.RAST.CDS.1486 or ERR2230083.contigs.RAST.CDS.1492 or ERR2230083.contigs.RAST.CDS.1477 or ERR2230083.contigs.RAST.CDS.1484 | -
L-alanyl-L-threonine transport via ABC system | L-alanyl-L-threonine [extracellular] + ATP [cytoplasm] + H2O [cytoplasm] -> ADP [cytoplasm] + L-alanyl-L-threonine [cytoplasm] + H+ [cytoplasm] + phosphate [cytoplasm] | several | - | ERR2230083.contigs.RAST.CDS.1494 or ERR2230083.contigs.RAST.CDS.1481 or ERR2230083.contigs.RAST.CDS.1489 or ERR2230083.contigs.RAST.CDS.1486 or ERR2230083.contigs.RAST.CDS.1477 or ERR2230083.contigs.RAST.CDS.1492 or ERR2230083.contigs.RAST.CDS.1484 | -
L-Alanine Reversible Transport via Proton Symport | L-alanine [extracellular] + H+ [extracellular] <-> L-alanine [cytoplasm] + H+ [cytoplasm] | several | - | ERR2230083.contigs.RAST.CDS.2519 | -
arbutin transport via PEP:Pyr PTS | Arbutin [extracellular] + Phosphoenolpyruvate [cytoplasm] -> Arbutin 6-phosphate [cytoplasm] + Pyruvate [cytoplasm] | several | - | ERR2230083.contigs.RAST.CDS.2675 and ERR2230083.contigs.RAST.CDS.2792 and ERR2230083.contigs.RAST.CDS.2676 and ERR2230083.contigs.RAST.CDS.2792 and ERR2230083.contigs.RAST.CDS.2792 | -
L-arabinose transport via ABC system | L-arabinose [extracellular] + ATP [cytoplasm] + H2O [cytoplasm] -> ADP [cytoplasm] + L-arabinose [cytoplasm] + H+ [cytoplasm] + phosphate [cytoplasm] | several | 3.6.3.17 | (ERR2230083.contigs.RAST.CDS.3432 and ERR2230083.contigs.RAST.CDS.3433 and ERR2230083.contigs.RAST.CDS.3434) or ERR2230083.contigs.RAST.CDS.3436 | -
L-asparagine reversible transport via proton symport | L-asparagine [extracellular] + H+ [extracellular] <-> L-asparagine [cytoplasm] + H+ [cytoplasm] | several | - | - | -
Biotin transport via ABC system | ATP [cytoplasm] + Biotin [extracellular] + H2O [cytoplasm] -> ADP [cytoplasm] + Biotin [cytoplasm] + H+ [cytoplasm] + phosphate [cytoplasm] | several | - | ERR2230083.contigs.RAST.CDS.1508 or ERR2230083.contigs.RAST.CDS.1009 | -
Calcium transport via proton antiport, irreversible | calcium(2+) [extracellular] + H+ [cytoplasm] -> calcium(2+) [cytoplasm] + H+ [extracellular] | several | - | - | -
Cob(1)alamin transport via ABC system | ATP [cytoplasm] + Cob(I)alamin [extracellular] + H2O [cytoplasm] -> ADP [cytoplasm] + Cob(I)alamin [cytoplasm] + H+ [cytoplasm] + phosphate [cytoplasm] | several | 3.6.3.33 | ERR2230083.contigs.RAST.CDS.3196 and ERR2230083.contigs.RAST.CDS.3198 and unknown gene and (ERR2230083.contigs.RAST.CDS.3197 or ERR2230083.contigs.RAST.CDS.490) | -
Cob(II)alamin transport via ABC system | ATP [cytoplasm] + Cob(II)alamin [extracellular] + H2O [cytoplasm] -> ADP [cytoplasm] + Cob(II)alamin [cytoplasm] + H+ [cytoplasm] + phosphate [cytoplasm] | several | - | (ERR2230083.contigs.RAST.CDS.490 or ERR2230083.contigs.RAST.CDS.3197) and ERR2230083.contigs.RAST.CDS.3196 and ERR2230083.contigs.RAST.CDS.3198 | -
cadmium transport out via ABC system | ATP [cytoplasm] + Cadmium [cytoplasm] + H2O [cytoplasm] -> ADP [cytoplasm] + Cadmium [extracellular] + H+ [cytoplasm] + phosphate [cytoplasm] | several | 3.6.3.3, 3.6.3.46 | ERR2230083.contigs.RAST.CDS.575 or ERR2230083.contigs.RAST.CDS.2389 or ERR2230083.contigs.RAST.CDS.2942 or ERR2230083.contigs.RAST.CDS.1405 or ERR2230083.contigs.RAST.CDS.2490 | -
cadmium transport out via antiport, reversible | Cadmium [cytoplasm] + H+ [extracellular] + potassium [extracellular] <-> Cadmium [extracellular] + H+ [cytoplasm] + potassium [cytoplasm] | several | - | ERR2230083.contigs.RAST.CDS.1054 | -
potassium transport via uniport reversible (facilitated diffusion) | potassium [extracellular] <-> potassium [cytoplasm] | several | - | - | -
potassium proton antiporter irreversible | H+ [extracellular] + potassium [cytoplasm] -> H+ [cytoplasm] + potassium [extracellular] | several | - | ERR2230083.contigs.RAST.CDS.2839 or ERR2230083.contigs.RAST.CDS.2763 or ERR2230083.contigs.RAST.CDS.1868 or ERR2230083.contigs.RAST.CDS.1867 or ERR2230083.contigs.RAST.CDS.2840 | -
Zinc transport out via antiport | H+ [extracellular] + potassium [extracellular] + Zinc [cytoplasm] <-> H+ [cytoplasm] + potassium [cytoplasm] + Zinc [extracellular] | several | - | ERR2230083.contigs.RAST.CDS.1054 | -
zinc transport via ABC system | ATP [cytoplasm] + H2O [cytoplasm] + Zinc [extracellular] -> ADP [cytoplasm] + H+ [cytoplasm] + phosphate [cytoplasm] + Zinc [cytoplasm] | several | 3.6.3.5 | unknown genes and ERR2230083.contigs.RAST.CDS.3016 | -
cellobiose transport via PEPPyr PTS | cellobiose [extracellular] + Phosphoenolpyruvate [cytoplasm] -> 6-Phospho-beta-D-glucosyl-(1,4)-D-glucose [cytoplasm] + Pyruvate [cytoplasm] | several | - | (unknown gene and (ERR2230083.contigs.RAST.CDS.2727 or ERR2230083.contigs.RAST.CDS.613)) or ERR2230083.contigs.RAST.CDS.612 | -
L-cysteinylglycine transport via ABC system | ATP [cytoplasm] + L-cysteinylglycine [extracellular] + H2O [cytoplasm] -> ADP [cytoplasm] + L-cysteinylglycine [cytoplasm] + H+ [cytoplasm] + phosphate [cytoplasm] | several | - | ERR2230083.contigs.RAST.CDS.1489 or ERR2230083.contigs.RAST.CDS.1481 or ERR2230083.contigs.RAST.CDS.1494 or ERR2230083.contigs.RAST.CDS.1486 or ERR2230083.contigs.RAST.CDS.1492 or ERR2230083.contigs.RAST.CDS.1484 or ERR2230083.contigs.RAST.CDS.1477 | -
CO2 Transporter via Diffusion | CO2 [extracellular] <-> CO2 [cytoplasm] | several | - | - | -
cobalt transport in/out via permease (no H+) | Co2+ [cytoplasm] <-> Co2+ [extracellular] | several | - | - | -
chromate transport out via proton antiport | chromate [cytoplasm] + H+ [extracellular] <-> chromate [extracellular] + H+ [cytoplasm] | several | - | ERR2230083.contigs.RAST.CDS.2913 | -
D-Alanine Transport via Proton Symport | D-alanine [extracellular] + H+ [extracellular] <-> D-alanine [cytoplasm] + H+ [cytoplasm] | several | - | ERR2230083.contigs.RAST.CDS.2519 | -
M-diaminopimelic acid ABC transport | meso-2,6-Diaminoheptanedioate [extracellular] + ATP [cytoplasm] + H2O [cytoplasm] -> meso-2,6-Diaminoheptanedioate [cytoplasm] + ADP [cytoplasm] + H+ [cytoplasm] + phosphate [cytoplasm] | several | - | - | -
Fatty acid (dodecanoate) transport via facilitated irreversible diffusion | laurate [extracellular] <-> laurate [cytoplasm] | several | - | - | -
Deoxyribose transport via ABC system | ATP [cytoplasm] + 2-deoxy-D-ribose [extracellular] + H2O [cytoplasm] -> ADP [cytoplasm] + 2-deoxy-D-ribose [cytoplasm] + H+ [cytoplasm] + phosphate [cytoplasm] | several | - | ERR2230083.contigs.RAST.CDS.626 and (ERR2230083.contigs.RAST.CDS.149 or ERR2230083.contigs.RAST.CDS.624 or ERR2230083.contigs.RAST.CDS.623 or ERR2230083.contigs.RAST.CDS.2893 or ERR2230083.contigs.RAST.CDS.448) and (ERR2230083.contigs.RAST.CDS.2526 or ERR2230083.contigs.RAST.CDS.622 or ERR2230083.contigs.RAST.CDS.2892 or ERR2230083.contigs.RAST.CDS.2712 or ERR2230083.contigs.RAST.CDS.150) and unknown gene | -
D-Lactate Transport via Proton Symport | H+ [extracellular] + D-lactate [extracellular] <-> H+ [cytoplasm] + D-lactate [cytoplasm] | several | - | - | -
Ethanolamine transport in via proton symport | Ethanolamine [extracellular] + H+ [extracellular] -> Ethanolamine [cytoplasm] + H+ [cytoplasm] | several | - | ERR2230083.contigs.RAST.CDS.1911 | -
ethanol reversible transport via proton symport | Ethanol [extracellular] + H+ [extracellular] <-> Ethanol [cytoplasm] + H+ [cytoplasm] | several | - | - | -
iron (II) transport via ABC system | ATP [cytoplasm] + Fe2+ [extracellular] + H2O [cytoplasm] -> ADP [cytoplasm] + Fe2+ [cytoplasm] + H+ [cytoplasm] + phosphate [cytoplasm] | several | - | ERR2230083.contigs.RAST.CDS.2344 or ERR2230083.contigs.RAST.CDS.2811 | -
iron (III) transport via ABC system | ATP [cytoplasm] + Fe3+ [extracellular] + H2O [cytoplasm] -> ADP [cytoplasm] + Fe3+ [cytoplasm] + H+ [cytoplasm] + phosphate [cytoplasm] | several | 3.6.3.30 | - | -
Folate Transport via Proton Symport | Folate [extracellular] + H+ [extracellular] <-> Folate [cytoplasm] + H+ [cytoplasm] | several | - | - | -
formate transport in via proton symport | Formate [extracellular] + H+ [extracellular] <-> Formate [cytoplasm] + H+ [cytoplasm] | several | - | ERR2230083.contigs.RAST.CDS.1059 | -
D-fructose transport via PEP:Pyr PTS | D-Fructose [extracellular] + Phosphoenolpyruvate [cytoplasm] -> D-Fructose 1-phosphate [cytoplasm] + Pyruvate [cytoplasm] | several | - | ERR2230083.contigs.RAST.CDS.2676 and unknown genes and ERR2230083.contigs.RAST.CDS.2675 and unknown gene | -
fumarate reversible transport via symport | Fumarate [extracellular] + H+ [extracellular] <-> Fumarate [cytoplasm] + H+ [cytoplasm] | several | - | ERR2230083.contigs.RAST.CDS.199 or ERR2230083.contigs.RAST.CDS.2502 | -
Galactitol transport via PEP:Pyr PTS | galactitol [extracellular] + Phosphoenolpyruvate [cytoplasm] -> Galactitol 1-phosphate [cytoplasm] + Pyruvate [cytoplasm] | several | - | ERR2230083.contigs.RAST.CDS.2675 and unknown gene and ERR2230083.contigs.RAST.CDS.2856 and ERR2230083.contigs.RAST.CDS.2676 and unknown gene | -
D-galactose transport via ABC system | ATP [cytoplasm] + D-Galactose [extracellular] + H2O [cytoplasm] -> ADP [cytoplasm] + D-Galactose [cytoplasm] + H+ [cytoplasm] + phosphate [cytoplasm] | several | 3.6.3.17 | ERR2230083.contigs.RAST.CDS.449 and unknown gene and (ERR2230083.contigs.RAST.CDS.444 or ERR2230083.contigs.RAST.CDS.450) | -
D-glucosamine transport via PEP:Pyr PTS | D-Glucosamine [extracellular] + Phosphoenolpyruvate [cytoplasm] -> D-Glucosamine 6-phosphate [cytoplasm] + Pyruvate [cytoplasm] | several | - | ERR2230083.contigs.RAST.CDS.2676 and ERR2230083.contigs.RAST.CDS.2675 | -
D-glucose transport via ABC system | ATP [cytoplasm] + D-glucose [extracellular] + H2O [cytoplasm] -> ADP [cytoplasm] + D-glucose [cytoplasm] + H+ [cytoplasm] + phosphate [cytoplasm] | several | 3.6.3.17 | (ERR2230083.contigs.RAST.CDS.3432 and ERR2230083.contigs.RAST.CDS.3433 and ERR2230083.contigs.RAST.CDS.3434) or ERR2230083.contigs.RAST.CDS.3436 | -
D-glucose transport via PEP:Pyr PTS | D-glucose [extracellular] + Phosphoenolpyruvate [cytoplasm] -> D-Glucose 6-phosphate [cytoplasm] + Pyruvate [cytoplasm] | several | - | unknown genes and ERR2230083.contigs.RAST.CDS.2676 and ERR2230083.contigs.RAST.CDS.2675 and unknown gene) or (ERR2230083.contigs.RAST.CDS.617 and ERR2230083.contigs.RAST.CDS.617) | -
L-glutamine transport via ABC system | ATP [cytoplasm] + L-glutamine [extracellular] + H2O [cytoplasm] -> ADP [cytoplasm] + L-glutamine [cytoplasm] + H+ [cytoplasm] + phosphate [cytoplasm] | several | 3.6.3.21 | (ERR2230083.contigs.RAST.CDS.2557 or ERR2230083.contigs.RAST.CDS.2555) and unknown genes | -
L-glutamate transport via proton symport, reversible | L-glutamate [extracellular] + H+ [extracellular] <-> L-glutamate [cytoplasm] + H+ [cytoplasm] | several | - | ERR2230083.contigs.RAST.CDS.2337 or ERR2230083.contigs.RAST.CDS.3475 or ERR2230083.contigs.RAST.CDS.2870 | -
Glycyl-L-asparagine transport via ABC system | ATP [cytoplasm] + Glycyl-L-asparagine [extracellular] + H2O [cytoplasm] -> ADP [cytoplasm] + Glycyl-L-asparagine [cytoplasm] + H+ [cytoplasm] + phosphate [cytoplasm] | several | - | ERR2230083.contigs.RAST.CDS.1481 or ERR2230083.contigs.RAST.CDS.1489 or ERR2230083.contigs.RAST.CDS.1494 or ERR2230083.contigs.RAST.CDS.1486 or ERR2230083.contigs.RAST.CDS.1492 or ERR2230083.contigs.RAST.CDS.1477 or ERR2230083.contigs.RAST.CDS.1484 | -
Glycyl-L-aspartate transport via ABC system | ATP [cytoplasm] + Glycyl-L-aspartate [extracellular] + H2O [cytoplasm] -> ADP [cytoplasm] + Glycyl-L-aspartate [cytoplasm] + H+ [cytoplasm] + phosphate [cytoplasm] | several | - | ERR2230083.contigs.RAST.CDS.1494 or ERR2230083.contigs.RAST.CDS.1489 or ERR2230083.contigs.RAST.CDS.1481 or ERR2230083.contigs.RAST.CDS.1486 or ERR2230083.contigs.RAST.CDS.1477 or ERR2230083.contigs.RAST.CDS.1492 or ERR2230083.contigs.RAST.CDS.1484 | -
Glycine betaine transport via ABC system | ATP [cytoplasm] + glycine betaine [extracellular] + H2O [cytoplasm] -> ADP [cytoplasm] + glycine betaine [cytoplasm] + H+ [cytoplasm] + phosphate [cytoplasm] | several | - | ERR2230083.contigs.RAST.CDS.2801 | -
Gly-Cys ABC transporter | ATP [cytoplasm] + Gly-Cys [extracellular] + H2O [cytoplasm] -> ADP [cytoplasm] + Gly-Cys [cytoplasm] + H+ [cytoplasm] + phosphate [cytoplasm] | several | - | ERR2230083.contigs.RAST.CDS.1481 or ERR2230083.contigs.RAST.CDS.1489 or ERR2230083.contigs.RAST.CDS.1494 or ERR2230083.contigs.RAST.CDS.1486 or ERR2230083.contigs.RAST.CDS.1492 or ERR2230083.contigs.RAST.CDS.1484 or ERR2230083.contigs.RAST.CDS.1477 | -
Glycerol Transport via Channel | Glycerol [cytoplasm] <-> Glycerol [extracellular] | several | - | ERR2230083.contigs.RAST.CDS.3455 | -
Glycyl-L-glutamine transport via ABC system | ATP [cytoplasm] + Glycyl-L-glutamine [extracellular] + H2O [cytoplasm] -> ADP [cytoplasm] + Glycyl-L-glutamine [cytoplasm] + H+ [cytoplasm] + phosphate [cytoplasm] | several | - | ERR2230083.contigs.RAST.CDS.1481 or ERR2230083.contigs.RAST.CDS.1489 or ERR2230083.contigs.RAST.CDS.1494 or ERR2230083.contigs.RAST.CDS.1486 or ERR2230083.contigs.RAST.CDS.1492 or ERR2230083.contigs.RAST.CDS.1477 or ERR2230083.contigs.RAST.CDS.1484 | -
Glycyl-L-glutamate transport via ABC system | ATP [cytoplasm] + Glycyl-L-glutamate [extracellular] + H2O [cytoplasm] -> ADP [cytoplasm] + Glycyl-L-glutamate [cytoplasm] + H+ [cytoplasm] + phosphate [cytoplasm] | several | - | ERR2230083.contigs.RAST.CDS.1494 or ERR2230083.contigs.RAST.CDS.1481 or ERR2230083.contigs.RAST.CDS.1489 or ERR2230083.contigs.RAST.CDS.1486 or ERR2230083.contigs.RAST.CDS.1477 or ERR2230083.contigs.RAST.CDS.1492 or ERR2230083.contigs.RAST.CDS.1484 | -
Transport of Glycylleucine by the Apical Pept1 Amino Acid Transporters | Glycylleucine [extracellular] + H+ [extracellular] -> Glycylleucine [cytoplasm] + H+ [cytoplasm] | several | - | ERR2230083.contigs.RAST.CDS.1494 or ERR2230083.contigs.RAST.CDS.1489 or ERR2230083.contigs.RAST.CDS.1481 or ERR2230083.contigs.RAST.CDS.1486 or ERR2230083.contigs.RAST.CDS.1492 or ERR2230083.contigs.RAST.CDS.1484 or ERR2230083.contigs.RAST.CDS.1477 | -
Glycyl-L-methionine transport via ABC system | ATP [cytoplasm] + Glycyl-L-methionine [extracellular] + H2O [cytoplasm] -> ADP [cytoplasm] + Glycyl-L-methionine [cytoplasm] + H+ [cytoplasm] + phosphate [cytoplasm] | several | - | ERR2230083.contigs.RAST.CDS.1494 or ERR2230083.contigs.RAST.CDS.1489 or ERR2230083.contigs.RAST.CDS.1481 or ERR2230083.contigs.RAST.CDS.1486 or ERR2230083.contigs.RAST.CDS.1477 or ERR2230083.contigs.RAST.CDS.1492 or ERR2230083.contigs.RAST.CDS.1484 | -
Glycyl-L-phenylalanine transport via ABC system | ATP [cytoplasm] + Glycylphenylalanine [extracellular] + H2O [cytoplasm] -> ADP [cytoplasm] + Glycylphenylalanine [cytoplasm] + H+ [cytoplasm] + phosphate [cytoplasm] | several | - | ERR2230083.contigs.RAST.CDS.1489 or ERR2230083.contigs.RAST.CDS.1481 or ERR2230083.contigs.RAST.CDS.1494 or ERR2230083.contigs.RAST.CDS.1486 or ERR2230083.contigs.RAST.CDS.1477 or ERR2230083.contigs.RAST.CDS.1492 or ERR2230083.contigs.RAST.CDS.1484 | -
Glycyl-L-proline transport via ABC system | ATP [cytoplasm] + Glycylproline [extracellular] + H2O [cytoplasm] -> ADP [cytoplasm] + Glycylproline [cytoplasm] + H+ [cytoplasm] + phosphate [cytoplasm] | several | - | ERR2230083.contigs.RAST.CDS.1489 or ERR2230083.contigs.RAST.CDS.1481 or ERR2230083.contigs.RAST.CDS.1494 or ERR2230083.contigs.RAST.CDS.1486 or ERR2230083.contigs.RAST.CDS.1484 or ERR2230083.contigs.RAST.CDS.1492 or ERR2230083.contigs.RAST.CDS.1477 | -
Glycyl-L-tyrosine transport via ABC system | ATP [cytoplasm] + Glycyl-L-tyrosine [extracellular] + H2O [cytoplasm] -> ADP [cytoplasm] + Glycyl-L-tyrosine [cytoplasm] + H+ [cytoplasm] + phosphate [cytoplasm] | several | - | ERR2230083.contigs.RAST.CDS.1481 or ERR2230083.contigs.RAST.CDS.1489 or ERR2230083.contigs.RAST.CDS.1494 or ERR2230083.contigs.RAST.CDS.1486 or ERR2230083.contigs.RAST.CDS.1492 or ERR2230083.contigs.RAST.CDS.1484 or ERR2230083.contigs.RAST.CDS.1477 | -
glycine reversible transport via sodium symport | Glycine [extracellular] + Sodium [extracellular] <-> Glycine [cytoplasm] + Sodium [cytoplasm] | several | - | ERR2230083.contigs.RAST.CDS.593 | -
H2O Transport via Diffusion | H2O [extracellular] <-> H2O [cytoplasm] | several | - | - | -
Heme transport via ABC system | ATP [cytoplasm] + H2O [cytoplasm] + Protoheme [extracellular] -> ADP [cytoplasm] + H+ [cytoplasm] + Protoheme [cytoplasm] + phosphate [cytoplasm] | several | 3.6.3.41 | - | -
Mercury (Hg+2) ABC transporter | ATP [cytoplasm] + H2O [cytoplasm] + Hg2+ [cytoplasm] -> ADP [cytoplasm] + H+ [cytoplasm] + Hg2+ [extracellular] + phosphate [cytoplasm] | several | - | ERR2230083.contigs.RAST.CDS.1405 or ERR2230083.contigs.RAST.CDS.2389 or ERR2230083.contigs.RAST.CDS.2942 or ERR2230083.contigs.RAST.CDS.575 or ERR2230083.contigs.RAST.CDS.2490 | -
Hypoxanthine Transport | Hypoxanthine [extracellular] <-> Hypoxanthine [cytoplasm] | several | - | ERR2230083.contigs.RAST.CDS.1527 | -
L-isoleucine transport via ABC system | ATP [cytoplasm] + H2O [cytoplasm] + L-isoleucine [extracellular] -> ADP [cytoplasm] + H+ [cytoplasm] + L-isoleucine [cytoplasm] + phosphate [cytoplasm] | several | - | ERR2230083.contigs.RAST.CDS.564 or ERR2230083.contigs.RAST.CDS.568 or ERR2230083.contigs.RAST.CDS.566 or ERR2230083.contigs.RAST.CDS.565 or ERR2230083.contigs.RAST.CDS.567 | -
L-isoleucine reversible transport via proton symport | H+ [extracellular] + L-isoleucine [extracellular] <-> H+ [cytoplasm] + L-isoleucine [cytoplasm] | several | - | ERR2230083.contigs.RAST.CDS.716 or ERR2230083.contigs.RAST.CDS.2347 | -
L-leucine transport via ABC system | ATP [cytoplasm] + H2O [cytoplasm] + L-leucine [extracellular] -> ADP [cytoplasm] + H+ [cytoplasm] + L-leucine [cytoplasm] + phosphate [cytoplasm] | several | - | ERR2230083.contigs.RAST.CDS.564 or ERR2230083.contigs.RAST.CDS.568 or ERR2230083.contigs.RAST.CDS.566 or ERR2230083.contigs.RAST.CDS.565 or ERR2230083.contigs.RAST.CDS.567 | -
L-leucine reversible transport via proton symport | H+ [extracellular] + L-leucine [extracellular] <-> H+ [cytoplasm] + L-leucine [cytoplasm] | several | - | ERR2230083.contigs.RAST.CDS.716 or ERR2230083.contigs.RAST.CDS.2347 | -
maltose transport via ABC system | ATP [cytoplasm] + H2O [cytoplasm] + Maltose [extracellular] -> ADP [cytoplasm] + H+ [cytoplasm] + Maltose [cytoplasm] + phosphate [cytoplasm] | several | 3.6.3.19 | (ERR2230083.contigs.RAST.CDS.3433 and ERR2230083.contigs.RAST.CDS.3432 and ERR2230083.contigs.RAST.CDS.3434) or ERR2230083.contigs.RAST.CDS.3436 | -
maltose transport via PEP:Pyr PTS | Maltose [extracellular] + Phosphoenolpyruvate [cytoplasm] -> Maltose 6-phosphate [cytoplasm] + Pyruvate [cytoplasm] | several | - | ERR2230083.contigs.RAST.CDS.2675 and ERR2230083.contigs.RAST.CDS.617 and ERR2230083.contigs.RAST.CDS.2676 and ERR2230083.contigs.RAST.CDS.617 | -
D-mannose transport via PEP:Pyr PTS | D-Mannose [extracellular] + Phosphoenolpyruvate [cytoplasm] -> D-Mannose 6-phosphate [cytoplasm] + Pyruvate [cytoplasm] | several | - | ERR2230083.contigs.RAST.CDS.2738 or ERR2230083.contigs.RAST.CDS.561 or ((ERR2230083.contigs.RAST.CDS.2737 or ERR2230083.contigs.RAST.CDS.562) and ERR2230083.contigs.RAST.CDS.2676 and (ERR2230083.contigs.RAST.CDS.2736 or ERR2230083.contigs.RAST.CDS.563) and ERR2230083.contigs.RAST.CDS.559 and ERR2230083.contigs.RAST.CDS.2675) | -
L-methionyl-L-alanine transport via ABC system | ATP [cytoplasm] + H2O [cytoplasm] + L-methionyl-L-alanine [extracellular] -> ADP [cytoplasm] + H+ [cytoplasm] + L-methionyl-L-alanine [cytoplasm] + phosphate [cytoplasm] | several | - | ERR2230083.contigs.RAST.CDS.1494 or ERR2230083.contigs.RAST.CDS.1481 or ERR2230083.contigs.RAST.CDS.1489 or ERR2230083.contigs.RAST.CDS.1486 or ERR2230083.contigs.RAST.CDS.1484 or ERR2230083.contigs.RAST.CDS.1492 or ERR2230083.contigs.RAST.CDS.1477 | -
D-methionine transport via ABC system | ATP [cytoplasm] + H2O [cytoplasm] + D-Methionine [extracellular] -> ADP [cytoplasm] + H+ [cytoplasm] + D-Methionine [cytoplasm] + phosphate [cytoplasm] | several | - | unknown gene and ERR2230083.contigs.RAST.CDS.1855 and ERR2230083.contigs.RAST.CDS.1854 | -
L-methionine S-oxide transport via ABC system | ATP [cytoplasm] + H2O [cytoplasm] + L-Methionine Sulfoxide [extracellular] -> ADP [cytoplasm] + H+ [cytoplasm] + L-Methionine Sulfoxide [cytoplasm] + phosphate [cytoplasm] | several | - | unknown gene and ERR2230083.contigs.RAST.CDS.1854 and ERR2230083.contigs.RAST.CDS.1855 | -
L-methionine R-oxide transport via ABC system | ATP [cytoplasm] + H2O [cytoplasm] + L-methionine-R-sulfoxide [extracellular] -> ADP [cytoplasm] + H+ [cytoplasm] + L-methionine-R-sulfoxide [cytoplasm] + phosphate [cytoplasm] | several | - | unknown gene and ERR2230083.contigs.RAST.CDS.1855 and ERR2230083.contigs.RAST.CDS.1854 | -
L-methionine transport via ABC system | ATP [cytoplasm] + H2O [cytoplasm] + L-methionine [extracellular] -> ADP [cytoplasm] + H+ [cytoplasm] + L-methionine [cytoplasm] + phosphate [cytoplasm] | several | - | ERR2230083.contigs.RAST.CDS.1854 and ERR2230083.contigs.RAST.CDS.1855 and unknown gene | -
magnesium transport via ABC system | ATP [cytoplasm] + H2O [cytoplasm] + magnesium [extracellular] -> ADP [cytoplasm] + H+ [cytoplasm] + magnesium [cytoplasm] + phosphate [cytoplasm] | several | 3.6.3.2 | - | -
Menaquinone secretion (menaquinone 7) | Menaquinone 7 [extracellular] -> Menaquinone 7 [cytoplasm] | several | - | - | -
mannitol transport via PEP:Pyr PTS | D-Mannitol [extracellular] + Phosphoenolpyruvate [cytoplasm] -> D-Mannitol 1-phosphate [cytoplasm] + Pyruvate [cytoplasm] | several | - | ERR2230083.contigs.RAST.CDS.2676 and ERR2230083.contigs.RAST.CDS.1421 and ERR2230083.contigs.RAST.CDS.2675 and unknown genes | -
manganese transport in via proton symport | H+ [extracellular] + Mn2+ [extracellular] -> H+ [cytoplasm] + Mn2+ [cytoplasm] | several | - | - | -
Sodium Proton Antiporter (H:Na Is 1:1) | H+ [extracellular] + Sodium [cytoplasm] <-> H+ [cytoplasm] + Sodium [extracellular] | several | - | ERR2230083.contigs.RAST.CDS.2200 or ERR2230083.contigs.RAST.CDS.2341 or ((ERR2230083.contigs.RAST.CDS.2341 or ERR2230083.contigs.RAST.CDS.2200) and unknown gene) | -
Transport of Ammonium ion | Ammonium [extracellular] <-> Ammonium [cytoplasm] | several | 3.2.1.18 | - | -
NMN permease | NMN [extracellular] -> NMN [cytoplasm] | several | - | - | -
O2 transport in via diffusion | O2 [extracellular] -> O2 [cytoplasm] | several | - | - | -
Octadecanoate transport via proton symport | H+ [extracellular] + octadecanoate (n-C18:0) [extracellular] -> H+ [cytoplasm] + octadecanoate (n-C18:0) [cytoplasm] | several | - | - | -
Lead (Pb+2) ABC transporter | ATP [cytoplasm] + H2O [cytoplasm] + Lead [cytoplasm] -> ADP [cytoplasm] + H+ [cytoplasm] + Lead [extracellular] + phosphate [cytoplasm] | several | - | ERR2230083.contigs.RAST.CDS.2490 or ERR2230083.contigs.RAST.CDS.1405 or ERR2230083.contigs.RAST.CDS.2389 or ERR2230083.contigs.RAST.CDS.2942 or ERR2230083.contigs.RAST.CDS.575 | -
L-phenylalanine reversible transport via proton symport | H+ [extracellular] + L-phenylalanine [extracellular] <-> H+ [cytoplasm] + L-phenylalanine [cytoplasm] | several | - | - | -
phosphate transport via ABC system | ATP [cytoplasm] + H2O [cytoplasm] + phosphate [extracellular] -> ADP [cytoplasm] + H+ [cytoplasm] + 2 phosphate [cytoplasm] | several | 3.6.3.27 | ERR2230083.contigs.RAST.CDS.2572 and ERR2230083.contigs.RAST.CDS.2573 and (ERR2230083.contigs.RAST.CDS.2570 or ERR2230083.contigs.RAST.CDS.2074) and ERR2230083.contigs.RAST.CDS.2571 | -
PIt7ir | 3 Sodium [extracellular] + phosphate [extracellular] -> 3 Sodium [cytoplasm] + phosphate [cytoplasm] | several | - | ERR2230083.contigs.RAST.CDS.2073 or ERR2230083.contigs.RAST.CDS.2575 or ERR2230083.contigs.RAST.CDS.1399 | -
Pantothenate sodium symporter | Sodium [extracellular] + (R)-Pantothenate [extracellular] -> Sodium [cytoplasm] + (R)-Pantothenate [cytoplasm] | several | - | - | -
L-proline transport via ABC system | ATP [cytoplasm] + H2O [cytoplasm] + L-proline [extracellular] -> ADP [cytoplasm] + H+ [cytoplasm] + phosphate [cytoplasm] + L-proline [cytoplasm] | several | - | ERR2230083.contigs.RAST.CDS.2801 | -
proline transporter | Sodium [extracellular] + L-proline [extracellular] <-> Sodium [cytoplasm] + L-proline [cytoplasm] | several | - | ERR2230083.contigs.RAST.CDS.3293 | -
Putrescine-ABC transport | ATP [cytoplasm] + H2O [cytoplasm] + Putrescine [extracellular] -> ADP [cytoplasm] + H+ [cytoplasm] + phosphate [cytoplasm] + Putrescine [cytoplasm] | several | 3.6.3.31 | ERR2230083.contigs.RAST.CDS.2848 and ERR2230083.contigs.RAST.CDS.2845 and ERR2230083.contigs.RAST.CDS.2846 and unknown gene and ERR2230083.contigs.RAST.CDS.2847 and unknown genes | -
riboflavin transport in via proton symport reversible | H+ [extracellular] + Riboflavin [extracellular] <-> H+ [cytoplasm] + Riboflavin [cytoplasm] | several | - | ERR2230083.contigs.RAST.CDS.866 | -
salicin transport via PEP:Pyr PTS | Phosphoenolpyruvate [cytoplasm] + Salicin [extracellular] -> Pyruvate [cytoplasm] + Salicin 6-phosphate [cytoplasm] | several | - | ERR2230083.contigs.RAST.CDS.2675 and ERR2230083.contigs.RAST.CDS.2792 and ERR2230083.contigs.RAST.CDS.2792 and ERR2230083.contigs.RAST.CDS.2792 and ERR2230083.contigs.RAST.CDS.2676 | -
D sorbitol transport via PEPPyr PTS | Phosphoenolpyruvate [cytoplasm] + D-glucitol [extracellular] -> Pyruvate [cytoplasm] + D-Sorbitol 6-phosphate [cytoplasm] | several | - | unknown gene and ERR2230083.contigs.RAST.CDS.2676 and unknown gene and ERR2230083.contigs.RAST.CDS.2675 and unknown gene | -
L-serine reversible transport via proton symport | H+ [extracellular] + L-serine [extracellular] <-> H+ [cytoplasm] + L-serine [cytoplasm] | several | - | - | -
Siroheme transport via ABC system | ATP [cytoplasm] + H2O [cytoplasm] + Siroheme [extracellular] -> ADP [cytoplasm] + H+ [cytoplasm] + phosphate [cytoplasm] + Siroheme [cytoplasm] | several | - | - | -
sulfate transport in via proton symport | H+ [extracellular] + sulfate [extracellular] <-> H+ [cytoplasm] + sulfate [cytoplasm] | several | - | ERR2230083.contigs.RAST.CDS.488 | -
spermidine transport via ABC system | ATP [cytoplasm] + H2O [cytoplasm] + Spermidine [extracellular] -> ADP [cytoplasm] + H+ [cytoplasm] + phosphate [cytoplasm] + Spermidine [cytoplasm] | several | 3.6.3.31 | unknown genes and ERR2230083.contigs.RAST.CDS.2847 and unknown gene and ERR2230083.contigs.RAST.CDS.2846 and ERR2230083.contigs.RAST.CDS.2845 and ERR2230083.contigs.RAST.CDS.2848 | -
succinate transport via proton symport | H+ [extracellular] + Succinate [extracellular] <-> H+ [cytoplasm] + Succinate [cytoplasm] | several | - | - | -
sucrose transport via PEP:Pyr PTS | Phosphoenolpyruvate [cytoplasm] + Sucrose [extracellular] -> Pyruvate [cytoplasm] + Sucrose 6-phosphate [cytoplasm] | several | 2.7.1.69 | ERR2230083.contigs.RAST.CDS.2675 and ERR2230083.contigs.RAST.CDS.181 and ERR2230083.contigs.RAST.CDS.2676 and ERR2230083.contigs.RAST.CDS.181 | -
Thiamine Transport in via Proton Antiport | H+ [cytoplasm] + Thiamin [extracellular] <-> H+ [extracellular] + Thiamin [cytoplasm] | several | - | - | -
trehalose transport via PEP:Pyr PTS | Phosphoenolpyruvate [cytoplasm] + Trehalose [extracellular] -> Pyruvate [cytoplasm] + alpha,alpha-Trehalose 6-phosphate [cytoplasm] | several | 2.7.1.69 | ERR2230083.contigs.RAST.CDS.2675 and ERR2230083.contigs.RAST.CDS.1174 and ERR2230083.contigs.RAST.CDS.1174 and ERR2230083.contigs.RAST.CDS.2676 | -
Tetradecanoate transport via proton symport | H+ [extracellular] + tetradecanoate (n-C14:0) [extracellular] -> H+ [cytoplasm] + tetradecanoate (n-C14:0) [cytoplasm] | several | - | - | -
L-tyrosine reversible transport via proton symport | H+ [extracellular] + L-tyrosine [extracellular] <-> H+ [cytoplasm] + L-tyrosine [cytoplasm] | several | - | - | -
uracil transport in via proton symport reversible | H+ [extracellular] + uracil [extracellular] <-> H+ [cytoplasm] + uracil [cytoplasm] | several | - | ERR2230083.contigs.RAST.CDS.713 | -
L-valine transport via ABC system | ATP [cytoplasm] + H2O [cytoplasm] + L-valine [extracellular] -> ADP [cytoplasm] + H+ [cytoplasm] + phosphate [cytoplasm] + L-valine [cytoplasm] | several | - | ERR2230083.contigs.RAST.CDS.564 or ERR2230083.contigs.RAST.CDS.568 or ERR2230083.contigs.RAST.CDS.566 or ERR2230083.contigs.RAST.CDS.565 or ERR2230083.contigs.RAST.CDS.567 | -
L-valine reversible transport via proton symport | H+ [extracellular] + L-valine [extracellular] <-> H+ [cytoplasm] + L-valine [cytoplasm] | several | - | ERR2230083.contigs.RAST.CDS.716 or ERR2230083.contigs.RAST.CDS.2347 | -
Major Facilitator (Mfs) Tcdb:2.A.18.6.3 | L-glutamate [extracellular] + Sodium [extracellular] -> L-glutamate [cytoplasm] + Sodium [cytoplasm] | several | - | ERR2230083.contigs.RAST.CDS.3475 or ERR2230083.contigs.RAST.CDS.2870 or ERR2230083.contigs.RAST.CDS.2337 | -
Y+Lat2 Utilized Transport | L-arginine [extracellular] + Ornithine [cytoplasm] <-> L-arginine [cytoplasm] + Ornithine [extracellular] | several | - | ERR2230083.contigs.RAST.CDS.3423 | -
Major Facilitator(MFS) TCDB:2.A.1.14.6 | Chloride [extracellular] <-> Chloride [cytoplasm] | several | - | - | -
Copper transport via ABC system | ATP [cytoplasm] + Cu2+ [extracellular] + H2O [cytoplasm] -> ADP [cytoplasm] + Cu2+ [cytoplasm] + H+ [cytoplasm] + phosphate [cytoplasm] | several | 3.6.3.4 | ERR2230083.contigs.RAST.CDS.575 or ERR2230083.contigs.RAST.CDS.1405 or ERR2230083.contigs.RAST.CDS.2389 or ERR2230083.contigs.RAST.CDS.2942 or ERR2230083.contigs.RAST.CDS.2490 | -
Copper export via ATPase | ATP [cytoplasm] + Cu2+ [cytoplasm] + H2O [cytoplasm] -> ADP [cytoplasm] + Cu2+ [extracellular] + H+ [cytoplasm] + phosphate [cytoplasm] | several | 3.6.3, 3.6.3.4 | ERR2230083.contigs.RAST.CDS.2490 or ERR2230083.contigs.RAST.CDS.1405 or ERR2230083.contigs.RAST.CDS.2942 or ERR2230083.contigs.RAST.CDS.2389 or ERR2230083.contigs.RAST.CDS.575 | -
D-ribose transport out via ABC system | ATP [cytoplasm] + H2O [cytoplasm] + D-ribose [cytoplasm] -> ADP [cytoplasm] + H+ [cytoplasm] + phosphate [cytoplasm] + D-ribose [extracellular] | several | - | unknown gene and (ERR2230083.contigs.RAST.CDS.2892 or ERR2230083.contigs.RAST.CDS.2712 or ERR2230083.contigs.RAST.CDS.150 or ERR2230083.contigs.RAST.CDS.622 or ERR2230083.contigs.RAST.CDS.2526) and (ERR2230083.contigs.RAST.CDS.448 or ERR2230083.contigs.RAST.CDS.2893 or ERR2230083.contigs.RAST.CDS.623 or ERR2230083.contigs.RAST.CDS.624 or ERR2230083.contigs.RAST.CDS.149) and ERR2230083.contigs.RAST.CDS.626 | -
D-ribose transport via ABC system | ATP [cytoplasm] + H2O [cytoplasm] + D-ribose [extracellular] -> ADP [cytoplasm] + H+ [cytoplasm] + phosphate [cytoplasm] + D-ribose [cytoplasm] | several | 3.6.3.17 | (ERR2230083.contigs.RAST.CDS.150 or ERR2230083.contigs.RAST.CDS.2712 or ERR2230083.contigs.RAST.CDS.2892 or ERR2230083.contigs.RAST.CDS.2526 or ERR2230083.contigs.RAST.CDS.622) and (ERR2230083.contigs.RAST.CDS.448 or ERR2230083.contigs.RAST.CDS.2893 or ERR2230083.contigs.RAST.CDS.623 or ERR2230083.contigs.RAST.CDS.149 or ERR2230083.contigs.RAST.CDS.624) and unknown gene and ERR2230083.contigs.RAST.CDS.626 | -